# Starch and sucrose metabolism - Gardnerella swidsinskii
KEGG pathway gsw00500
Organism: Gardnerella swidsinskii (Prokaryotes > Bacteria > Actinomycetota > Gardnerella)
Projected from a reference pathway through KEGG orthologs, so not all of it need apply to this organism.
Class: Metabolism > Carbohydrate metabolism

Glycogen degradation, glycogen => glucose-6P (module M00855, complete in this genome)
1. Starch => D-Glucose 1-phosphate. Starch + Orthophosphate <=> Amylose + D-Glucose 1-phosphate (R02111, EC 2.4.1.1). Catalysed by glycogen phosphorylase: K9E37_03245; 4-alpha-glucanotransferase: malQ (K9E37_02880), malQ (K9E37_04375); pullulanase: pulA (K9E37_02875), pulA (K9E37_06170).
2. D-Glucose 1-phosphate <=> D-Glucose 6-phosphate (R08639, EC 5.4.2.2). Catalysed by phosphoglucomutase: pgm (K9E37_04630).

Further reactions
- Amylose <=> Starch (R02110, EC 2.4.1.18). Catalysed by 1,4-alpha-glucan branching enzyme: glgB (K9E37_06105).
- Starch => Maltodextrin. Starch + n H2O <=> (n+1) Maltodextrin (R11261, EC 3.2.1.68). Catalysed by isoamylase: glgX (K9E37_06215).
- D-Glucose 1-phosphate => UDP-glucose. UTP + D-Glucose 1-phosphate <=> Diphosphate + UDP-glucose (R00289, EC 2.7.7.9). Catalysed by UTP--glucose-1-phosphate uridylyltransferase: K9E37_00615.
- D-Glucose 6-phosphate <=> D-Fructose 6-phosphate (R00771, EC 5.3.1.9). Catalysed by glucose-6-phosphate isomerase: pgi (K9E37_04840).
- Starch <=> Dextrin + Maltose (R02112, EC 3.2.1.133). Catalysed by cyclomaltodextrinase / maltogenic alpha-amylase / neopullulanase: K9E37_02945.
- Maltose => D-Glucose + Amylose. Amylose + n D-Glucose <=> n Maltose (R05196, EC 2.4.1.25). Catalysed by 4-alpha-glucanotransferase: malQ.
- Dextrin => D-Glucose. Dextrin + H2O <=> D-Glucose + Dextrin (R01791, EC 3.2.1.10). Catalysed by oligo-1,6-glucosidase: K9E37_03045.
- Cyclomaltodextrin => Maltodextrin. Cyclomaltodextrin + H2O <=> Maltodextrin (R03122, EC 3.2.1.54). Catalysed by cyclomaltodextrinase / maltogenic alpha-amylase / neopullulanase: K9E37_02945.
- Maltodextrin => Maltose. Maltodextrin + H2O <=> Maltose (R11262, EC 3.2.1.133). Catalysed by cyclomaltodextrinase / maltogenic alpha-amylase / neopullulanase: K9E37_02945.
- Sucrose => D-Glucose + D-Fructose. Sucrose + H2O <=> D-Fructose + D-Glucose (R00801, EC 3.2.1.10). Catalysed by oligo-1,6-glucosidase: K9E37_03045.
- D-Fructose => D-Fructose 6-phosphate. ATP + D-Fructose <=> ADP + D-Fructose 6-phosphate (R00760, EC 2.7.1.4). Catalysed by fructokinase: K9E37_05425.
- Isomaltose => D-Glucose. Isomaltose + H2O <=> alpha-D-Glucose + D-Glucose (R01718, EC 3.2.1.10). Catalysed by oligo-1,6-glucosidase: K9E37_03045.

Modules complete in this genome
- Glycogen degradation, glycogen => glucose-6P (M00855)
